Organism: Desulfatibacillum aliphaticivorans. Proteins placed by automatic annotation (unreviewed entries).

Sub-pathway: L-leucine from 3-methyl-2-oxobutanoate
Step 1 of 4: 2-isopropylmalate synthase (EC 2.3.3.13). Genes: leuA (Dalk_0565, B8FHI3)
  3-methyl-2-oxobutanoate + acetyl-CoA + H2O = (2S)-2-isopropylmalate + CoA + H(+) [RHEA:21524]
Step 2 of 4: 3-isopropylmalate dehydratase (EC 4.2.1.33). Genes: leuD (Dalk_0180, B8FMM3)
  (2R,3S)-3-isopropylmalate = (2S)-2-isopropylmalate [RHEA:32287]
Step 4 of 4: branched-chain-amino-acid transaminase (EC 2.6.1.42). Genes: Dalk_0389 (B8FH10)
  L-valine + 2-oxoglutarate = 3-methyl-2-oxobutanoate + L-glutamate [RHEA:24813]
  L-leucine + 2-oxoglutarate = 4-methyl-2-oxopentanoate + L-glutamate [RHEA:18321]
  L-isoleucine + 2-oxoglutarate = (S)-3-methyl-2-oxopentanoate + L-glutamate [RHEA:24801]

Pathway: L-leucine biosynthesis (amino-acid biosynthesis) in Desulfatibacillum aliphaticivorans.
